A KEGG organism pathway
Organism: Rhodobacterales bacterium HKCCA1288 (Prokaryotes > Bacteria > Alphaproteobacteria > unclassified Rhodobacterales)
Derived from the reference map by orthology, which does not show that the pathway is active here.

## Reaction sequence 1
1) L-Serine => O-Acetyl-L-serine. L-Serine + Acetyl-CoA <=> O-Acetyl-L-serine + CoA (R00586, EC 2.3.1.30). Catalysed by serine O-acetyltransferase: cysE (I3V23_02600).
2) O-Acetyl-L-serine + Hydrogen sulfide => L-Cysteine. O-Acetyl-L-serine + Hydrogen sulfide <=> L-Cysteine + Acetate (R00897, EC 2.5.1.47). Catalysed by cysteine synthase: I3V23_01990.

## Further reactions
- Sulfate <=> Adenylyl sulfate. ATP + Sulfate <=> Diphosphate + Adenylyl sulfate (R00529, EC 2.7.7.4). Catalysed by sulfate adenylyltransferase: I3V23_05870.
- 3'-Phosphoadenylyl sulfate => Sulfite. Thioredoxin + 3'-Phosphoadenylyl sulfate <=> Thioredoxin disulfide + Sulfite + Adenosine 3',5'-bisphosphate (R02021, EC 1.8.4.8). Catalysed by phosphoadenosine phosphosulfate reductase: I3V23_03735.
- Sulfite <=> Hydrogen sulfide. Hydrogen sulfide + 3 NADP+ + 3 H2O <=> Sulfite + 3 NADPH + 3 H+ (R00858, EC 1.8.1.2). Catalysed by sulfite reductase (NADPH) hemoprotein beta-component: I3V23_03730.
- 3-(Methylthio)propanoate => 3-(Methylthio)propanoyl-CoA. ATP + 3-(Methylthio)propanoate + CoA <=> AMP + Diphosphate + 3-(Methylthio)propanoyl-CoA (R10820, EC 6.2.1.44). Catalysed by 3-(methylthio)propionyl---CoA ligase: I3V23_01670.
- S,S-Dimethyl-beta-propiothetin <=> Dimethyl sulfide + Acrylic acid (R02574, EC 4.4.1.3). Catalysed by dimethylpropiothetin dethiomethylase: I3V23_05030.
- 3'-Phosphoadenylyl sulfate => Adenylyl sulfate. 3'-Phosphoadenylyl sulfate + H2O <=> Adenylyl sulfate + Orthophosphate (R00508, EC 3.1.3.7). Catalysed by 3'(2'), 5'-bisphosphate nucleotidase: cysQ (I3V23_09225).
- O-Succinyl-L-homoserine + Hydrogen sulfide => Succinate + L-Homocysteine. O-Succinyl-L-homoserine + Hydrogen sulfide <=> L-Homocysteine + Succinate (R01288, EC 2.5.1.48, 2.5.1.-). Catalysed by cystathionine gamma-synthase: I3V23_02645; O-succinylhomoserine sulfhydrylase: metZ (I3V23_04550).
- Hydrogen sulfide => Polysulfide. n Hydrogen sulfide + n Quinone <=> Polysulfide + n Hydroquinone (R10152, EC 1.8.5.4). Catalysed by sulfide:quinone oxidoreductase: I3V23_04040.
- Thiosulfate => Sulfite. Thiosulfate + Cyanide ion <=> Sulfite + Thiocyanate (R01931, EC 2.8.1.1). Catalysed by thiosulfate/3-mercaptopyruvate sulfurtransferase: I3V23_05260, sseA (I3V23_10050).
- L-Homoserine => O-Succinyl-L-homoserine. Succinyl-CoA + L-Homoserine <=> CoA + O-Succinyl-L-homoserine (R01777, EC 2.3.1.46). Catalysed by homoserine O-succinyltransferase/O-acetyltransferase: I3V23_02945.

The pathway described above: Sulfur metabolism - Rhodobacterales bacterium HKCCA1288
KEGG pathway rbx00920
Class: Metabolism > Energy metabolism

Sulfur is an essential element for life and the metabolism of organic sulfur compounds plays an important role in the global sulfur cycle. Sulfur occurs in various oxidation states ranging from +6 in sulfate to -2 in sulfide (H2S). Sulfate reduction can occur in both an energy consuming assimilatory pathway and an energy producing dissimilatory pathway. The assimilatory pathway, which is found in a wide range of organisms, produces reduced sulfur compounds for the biosynthesis of S-containing amino acids and does not lead to direct excretion of sulfide. In the dissimilatory pathway, which is restricted to obligatory anaerobic bacterial and archaeal lineages, sulfate (or sulfur) is the terminal electron acceptor of the respiratory chain producing large quantities of inorganic sulfide. Both pathways start from the activation of sulfate by reaction with ATP to form adenylyl sulfate (APS). In the assimilatory pathway APS is converted to 3'-phosphoadenylyl sulfate (PAPS) and then reduced to sulfite, and sulfite is further reduced to sulfide by the assimilatory sulfite reductase. In the dissimilatory pathway APS is directly reduced to sulfite, and sulfite is further reduced to sulfide by the dissimilatory sulfite reductase. The capacity for oxidation of sulfur is quite widespread among bacteria and archaea, comprising phototrophs and chemolithoautotrophs. The SOX (sulfur-oxidation) system is a well-known sulfur oxidation pathway and is found in both photosynthetic and non-photosynthetic sulfur-oxidizing bacteria. Green sulfur bacteria and purple sulfur bacteria carry out anoxygenic photosynthesis with reduced sulfur compounds such as sulfide and elemental sulfur, as well as thiosulfate (in some species with the SOX system), as the electron donor for photoautotrophic growth. In some chemolithoautotrophic sulfur oxidizers (such as Thiobacillus denitrificans), it has been suggested that dissimilatory sulfur reduction enzymes operate in the reverse direction, forming a sulfur oxidation pathway from sulfite to APS and then to sulfate.

## Modules complete in this genome
- Cysteine biosynthesis, serine => cysteine (M00021)
